Solute transport > channels > mechanosensitive cation channel (MCA)
Saccharum spontaneum, MapMan bin assignment (PLAZA 5.0)

Identifier: 24.3.6
Parent bin: Solute transport > channels

Genes assigned to this bin (5):
Sspon.01G0003270-2B, Sspon.01G0003230-1A, Sspon.01G0003270-3C, Sspon.01G0003270-1A, Sspon.01G0003300-1A
